Phosphatidylglycerol biosynthesis in Streptococcus thermophilus LMG 18311

Class: Phospholipid metabolism. Proteins placed by automatic annotation (unreviewed entries).

Sub-pathway: phosphatidylglycerol from CDP-diacylglycerol
Step 1 of 2: CDP-diacylglycerol--glycerol-3-phosphate 1-phosphatidyltransferase (EC 2.7.8.5). Genes: pgsA (stu2010, Q5M242)
  a CDP-1,2-diacyl-sn-glycerol + sn-glycerol 3-phosphate = a 1,2-diacyl-sn-glycero-3-phospho-(1'-sn-glycero-3'-phosphate) + CMP + H(+) [RHEA:12593]
